Organism: Anaerocolumna sedimenticola. Proteins placed by automatic annotation (unreviewed entries).

Sub-pathway: CDP-diacylglycerol from sn-glycerol 3-phosphate
Step 3 of 3: phosphatidate cytidylyltransferase (EC 2.7.7.41). Genes: Ana3638_18160 (A0A6P1TQG4)
  a 1,2-diacyl-sn-glycero-3-phosphate + CTP + H(+) = a CDP-1,2-diacyl-sn-glycerol + diphosphate [RHEA:16229]

Pathway: CDP-diacylglycerol biosynthesis (phospholipid metabolism) in Anaerocolumna sedimenticola.
